Cysteine Metabolism in Streptomyces turgidiscabies Car8
Subsystem of EMBL GEMs Streptomyces turgidiscabies Car8, a genome-scale metabolic model of Streptomyces turgidiscabies Car8. It holds 13 reactions and 18 genes.
The model file names no subsystems; reactions are grouped by the subsystem or pathway that their identifiers have in BiGG, VMH, KEGG or MetaCyc, so a group may be only a fragment of its pathway.

1. Alanyl aminopeptidase (cys-gly) (AMPTASECG), EC 3.4.13.18
   Cys-Gly + H2O → L-Cysteine + Glycine  (cytosol)
   Genes: PV735_RS33435 [WP_006373658_1] or PV735_RS33330 [WP_006373823_1] or pepN [WP_044471649_1]

2. Cysteine synthase  Thiosulfate (AHSERL4), EC 2.5.1.47, 2.5.1.49, 4.2.99.8
   O-Acetyl-L-serine + Reduced thioredoxin + Thiosulfate ⇌ Acetate + L-Cysteine + H+ + Sulfite + Oxidized thioredoxin  (cytosol)
   Genes: WP_044471647.1

3. Cysteine Desulfhydrase (CYSDS), EC 4.4.1.8
   L-Cysteine + H2O → Hydrogen sulfide + Ammonium + Pyruvate  (cytosol)
   Genes: PV735_RS40540 [WP_006382590_1]

4. Cysteine synthase (CYSS), EC 2.5.1.65
   O-Acetyl-L-serine + Hydrogen sulfide → Acetate + L-Cysteine + H+  (cytosol)
   Genes: PV735_RS21675 [WP_006378118_1] or sbnA [WP_006381331_1] or WP_006381352.1 or WP_044471647.1 or WP_086025839.1

5. Cysteine synthase (CYSS_2), EC 2.5.1.47, 2.5.1.65
   O-Acetyl-L-serine + Hydrogen sulfide → Acetate + L-Cysteine  (cytosol)
   Genes: WP_044471647.1

6. Sulfite reductase  NADPH2 (SULR), EC 1.8.1.2
   5 H+ + 3 Nicotinamide adenine dinucleotide phosphate - reduced + Sulfite → 3 H2O + Hydrogen sulfide + 3 Nicotinamide adenine dinucleotide phosphate  (cytosol)

7. Sulfate adenyltransferase (SADT2), EC 2.7.7.4
   ATP + GTP + H2O + Sulfate → Adenosine 5'-phosphosulfate + GDP + Phosphate + Diphosphate  (cytosol)
   Genes: tuf [WP_006376004_1] or (PV735_RS20510 [WP_006381329_1] and cysD [WP_006381345_1])

8. Adenylyl-sulfate kinase (ADSK), EC 2.7.1.25
   Adenosine 5'-phosphosulfate + ATP → ADP + H+ + 3'-Phosphoadenylyl sulfate  (cytosol)
   Genes: cysC [WP_006375669_1] or (PV735_RS20510 [WP_006381329_1] and cysD [WP_006381345_1])

9. Phosphoadenylyl-sulfate reductase (thioredoxin) (PAPSR), EC 1.8.4.8
   3'-Phosphoadenylyl sulfate + Reduced thioredoxin → 2 H+ + Adenosine 3',5'-bisphosphate + Sulfite + Oxidized thioredoxin  (cytosol)
   Genes: trxA [WP_006376459_1] or PV735_RS20495 [WP_006381322_1] or WP_086025780.1

10. 3',5'-bisphosphate nucleotidase (BPNT), EC 3.1.3.7
   H2O + Adenosine 3',5'-bisphosphate → AMP + Phosphate  (cytosol)

11. Serine O-acetyltransferase (SERAT), EC 2.3.1.30
   Acetyl-CoA + L-Serine ⇌ O-Acetyl-L-serine + Coenzyme A  (cytosol)
   Genes: PV735_RS40610 [WP_006373967_1]

12. O-acetyl-L-serine sulfhydrylase (SLCYSS), EC 2.5.1.47
   O-Acetyl-L-serine + Thiosulfate → Acetate + S-Sulfo-L-cysteine  (cytosol)
   Genes: rho [WP_006381666_1] or WP_044471647.1

13. S-sulfo-L-cysteine sulfite lyase (SCYSSL)
   2 Reduced glutathione + S-Sulfo-L-cysteine → L-Cysteine + Oxidized glutathione + H+ + Sulfite  (cytosol)